Nucleotide Salvage Pathway in Mycobacterium tusciae DSM 44153
Subsystem of EMBL GEMs Mycobacterium tusciae DSM 44153, a genome-scale metabolic model of Mycobacterium tusciae DSM 44153. It holds 86 reactions and 66 genes.
The model file names no subsystems; reactions are grouped by the subsystem or pathway that their identifiers have in BiGG, VMH, KEGG or MetaCyc, so a group may be only a fragment of its pathway.

- Adenosine + H+ + H2O -> Inosine + Ammonium in the cytosol. Adenosine deaminase (EC 3.5.4.4), encoded by WP_083124939.1.
- H2O + Inosine -> Hypoxanthine + D-Ribose in the cytosol. Inosine hydrolase (EC 3.2.2.8), encoded by WP_083124863.1.
- H2O + Hypoxanthine + NAD+ -> H+ + NADH + Xanthine in the cytosol. Hypoxanthine dehydrogenase (EC 1.17.1.4), encoded by WP_083124054.1 or WP_083124055.1 or WP_083127387.1.
- Phosphate + Xanthosine <-> Alpha-D-Ribose 1-phosphate + Xanthine in the cytosol. Purine-nucleoside phosphorylase (Xanthosine) (EC 2.4.2.1), encoded by WP_083124948.1.
- Adenosine + Phosphate <-> Adenine + Alpha-D-Ribose 1-phosphate in the cytosol. Purine-nucleoside phosphorylase (Adenosine) (EC 2.4.2.1), encoded by WP_083124948.1.
- Adenine + H+ + H2O -> Hypoxanthine + Ammonium in the cytosol. Adenine deaminase (EC 3.5.4.2), encoded by WP_083126233.1.
- Hypoxanthine + 5-Phospho-alpha-D-ribose 1-diphosphate -> IMP + Diphosphate in the cytosol. Hypoxanthine phosphoribosyltransferase (Hypoxanthine) (EC 2.4.2.8), encoded by WP_083125966.1 or WP_083126222.1.
- Inosine + Phosphate <-> Hypoxanthine + Alpha-D-Ribose 1-phosphate in the cytosol. Purine-nucleoside phosphorylase (Inosine) (EC 2.4.2.15), encoded by WP_083124948.1.
- Deoxyinosine + Phosphate <-> 2-Deoxy-D-ribose 1-phosphate + Hypoxanthine in the cytosol. Purine-nucleoside phosphorylase (Deoxyinosine) (EC 2.4.2.4), encoded by WP_083124948.1.
- Deoxyadenosine + Phosphate <-> 2-Deoxy-D-ribose 1-phosphate + Adenine in the cytosol. Purine-nucleoside phosphorylase (Deoxyadenosine) (EC 2.4.2.1), encoded by WP_083124948.1.
- Deoxyguanosine + Phosphate <-> 2-Deoxy-D-ribose 1-phosphate + Guanine in the cytosol. Purine-nucleoside phosphorylase (Deoxyguanosine) (EC 2.4.2.4), encoded by WP_083124948.1.
- Phosphate + Thymidine <-> 2-Deoxy-D-ribose 1-phosphate + Thymine in the cytosol. Thymidine phosphorylase (EC 2.4.2.4), encoded by WP_083124938.1.
- Guanine + H+ + H2O -> Ammonium + Xanthine in the cytosol. Guanine deaminase (EC 3.5.4.3), encoded by WP_083125425.1 or WP_083126710.1.
- H2O + NAD+ + Xanthine -> H+ + NADH + Urate in the cytosol. Xanthine dehydrogenase (EC 1.17.1.4), encoded by WP_083124054.1 or WP_083124055.1 or WP_083127218.1 or WP_083127387.1.
- 5-Phospho-alpha-D-ribose 1-diphosphate + Xanthine -> Diphosphate + Xanthosine 5'-phosphate in the cytosol. Xanthine phosphoribosyltransferase (EC 2.4.2.8), encoded by WP_083125966.1.
- Guanine + 5-Phospho-alpha-D-ribose 1-diphosphate -> GMP + Diphosphate in the cytosol. Guanine phosphoribosyltransferase (EC 2.4.2.8), encoded by WP_083125966.1.
- ATP + GMP <-> ADP + GDP in the cytosol. Guanylate kinase (GMP:ATP) (EC 2.7.4.8), encoded by WP_083123465.1.
- Guanosine + Phosphate <-> Guanine + Alpha-D-Ribose 1-phosphate in the cytosol. Purine-nucleoside phosphorylase (Guanosine) (EC 2.4.2.15), encoded by WP_083124948.1.
- Phosphate + Uridine <-> Alpha-D-Ribose 1-phosphate + Uracil in the cytosol. Pyrimidine-nucleoside phosphorylase (uracil) (EC 2.4.2.3), no gene assigned.
- 5-Phospho-alpha-D-ribose 1-diphosphate + Uracil -> Diphosphate + UMP in the cytosol. Uracil phosphoribosyltransferase (EC 2.4.2.9), encoded by WP_083123472.1 or WP_083124945.1.
- ATP + UMP <-> ADP + UDP in the cytosol. UMP kinase (EC 2.7.4.4), encoded by WP_083127131.1 or WP_083129211.1.
- Adenine + 5-Phospho-alpha-D-ribose 1-diphosphate -> AMP + Diphosphate in the cytosol. Adenine phosphoribosyltransferase (EC 2.4.2.8), encoded by WP_083123557.1.
- AMP + ATP <-> 2 ADP in the cytosol. Adenylate kinase (EC 2.7.4.3), encoded by WP_083124692.1.
- AMP + GTP <-> ADP + GDP in the cytosol. Adentylate kinase (GTP) (EC 2.7.4.4), encoded by WP_083124692.1.
- ATP -> CAMP + Diphosphate in the cytosol. Adenylate cyclase (EC 4.6.1.1), encoded by WP_083123441.1 or WP_083123849.1 or WP_083126560.1 or WP_083128426.1 or WP_083128908.1 or WP_083128979.1 or (WP_083125557.1 and WP_083126239.1).
- CAMP + H2O -> AMP + H+ in the cytosol. 3',5'-cyclic-nucleotide phosphodiesterase (EC 3.1.4.53), encoded by WP_083128730.1.
- Adenosine + ATP -> ADP + AMP + H+ in the cytosol. Adenosine kinase (EC 2.7.1.74), encoded by WP_083125443.1.
- ADPribose + H2O -> AMP + 2 H+ + Alpha-D-Ribose 5-phosphate in the cytosol. ADPribose diphosphatase (EC 3.6.1.13), encoded by WP_083123340.1 or WP_083123917.1 or WP_083125953.1 or WP_083127125.1 or WP_083129119.1.
- 2 ATP + H+ -> P1,P4-Bis(5'-adenosyl) tetraphosphate + Diphosphate in the cytosol. Ap4A synthetase (EC 2.7.7), encoded by WP_083128918.1.
- P1,P4-Bis(5'-adenosyl) tetraphosphate + H2O -> 2 ADP + 2 H+ in the cytosol. Ap4A hydrolase (EC 3.6.1.41), no gene assigned.
- ATP + H+ + H2O -> ITP + Ammonium in the cytosol. ATP amine hydrolysis (spontaneous) (EC 3.5.4.18), spontaneous (no gene).
- AMP + ITP <-> ADP + IDP in the cytosol. Adentylate kinase (ITP), encoded by WP_083124692.1.
- H2O + ITP -> H+ + IDP + Phosphate in the cytosol. Nucleoside-triphosphatase (ITP) (EC 3.6.1.5), encoded by WP_083125031.1.
- H2O + ITP -> H+ + IMP + Diphosphate in the cytosol. Nucleoside triphosphate pyrophosphorylase (itp) (EC 3.6.1.8), encoded by WP_083125579.1.
- Cytosine + H+ + H2O -> Ammonium + Uracil in the cytosol. Cytosine deaminase (EC 3.5.4.1), encoded by WP_083126361.1.
- Cytidine + H+ + H2O -> Ammonium + Uridine in the cytosol. Cytidine deaminase (EC 3.5.4.5), encoded by WP_083124937.1.
- ATP + Uridine -> ADP + H+ + UMP in the cytosol. Uridine kinase  ATPUridine (EC 2.7.1.48), encoded by WP_083128066.1.
- GTP + Uridine -> GDP + H+ + UMP in the cytosol. Uridine kinase (GTP:Uridine) (EC 2.7.1.48), encoded by WP_083128066.1.
- ATP + Cytidine -> ADP + CMP + H+ in the cytosol. ATP:cytidine 5'-phosphotransferase (EC 2.7.1.48), encoded by WP_083128066.1.
- Cytidine + GTP -> CMP + GDP + H+ in the cytosol. Cytidine kinase (GTP) (EC 2.7.1.48), encoded by WP_083128066.1.
- ATP + CMP <-> ADP + CDP in the cytosol. Cytidylate kinase (CMP) (EC 2.7.4.25), encoded by WP_083127131.1.
- ATP + CDP <-> ADP + CTP in the cytosol. Nucleoside-diphosphate kinase (ATP:CDP) (EC 2.7.4.6), encoded by WP_083125206.1.
- CTP + H2O -> CDP + H+ + Phosphate in the cytosol. Nucleoside-triphosphatase (CTP) (EC 3.6.1.5), encoded by WP_083125031.1.
- CDP + Reduced thioredoxin -> DCDP + H2O + Oxidized thioredoxin in the cytosol. Ribonucleoside-diphosphate reductase (CDP) (EC 1.17.4.1), encoded by WP_083123399.1 or WP_083129111.1 or (WP_083126017.1 and WP_083126169.1).
- ATP + DCMP <-> ADP + DCDP in the cytosol. Cytidylate kinase (dCMP) (EC 2.7.4.25), encoded by WP_083127131.1.
- ATP + DCDP <-> ADP + DCTP in the cytosol. Nucleoside-diphosphate kinase (ATP:dCDP) (EC 2.7.4.6), encoded by WP_083125206.1.
- DCTP + H+ + H2O -> DUTP + Ammonium in the cytosol. DCTP deaminase (EC 3.5.4.13), encoded by WP_083124022.1.
- DUTP + H2O -> DUMP + H+ + Diphosphate in the cytosol. DUTP diphosphatase (EC 3.6.1.23), encoded by WP_083123661.1.
- DUMP + 5,10-Methylenetetrahydrofolate -> 7,8-Dihydrofolate + DTMP in the cytosol. Thymidylate synthase (EC 2.1.1.45), encoded by WP_083124910.1 or WP_083127572.1 or WP_083127577.1.
- ATP + DTMP <-> ADP + DTDP in the cytosol. DTMP kinase (EC 2.7.4.9), encoded by WP_083125014.1.
- ATP + DTDP <-> ADP + DTTP in the cytosol. Nucleoside-diphosphate kinase (ATP:dTDP) (EC 2.7.4.6), encoded by WP_083125206.1.
- DTTP + H2O -> DTMP + H+ + Diphosphate in the cytosol. Nucleoside triphosphate pyrophosphorylase (dttp) (EC 3.6.1.19), encoded by WP_083126666.1.
- ATP + DUDP <-> ADP + DUTP in the cytosol. Nucleoside-diphosphate kinase (ATP:dUDP) (EC 2.7.4.6), encoded by WP_083125206.1.
- DCTP + H2O -> DCMP + H+ + Diphosphate in the cytosol. Nucleoside triphosphate pyrophosphorylase (dctp) (EC 3.6.1.65), encoded by WP_083123946.1 or WP_083126666.1.
- CTP + H2O -> CMP + H+ + Diphosphate in the cytosol. Nucleoside triphosphate pyrophosphorylase (ctp) (EC 3.6.1.8), encoded by WP_083123946.1 or WP_083126666.1.
- CTP + Reduced thioredoxin -> DCTP + H2O + Oxidized thioredoxin in the cytosol. Ribonucleoside triphosphate reductase  CTP (EC 1.17.4.2), encoded by WP_083123399.1.
- CTP + Flavodoxin (reduced) - obsolete -> DCTP + H2O + Flavodoxin (oxidized) - obsolete in the cytosol. Ribonucleoside-triphosphate reductase (CTP) (flavodoxin), no gene assigned.
- Deoxyadenosine + H+ + H2O -> Deoxyinosine + Ammonium in the cytosol. Deoxyadenosine deaminase (EC 3.5.4.4), no gene assigned.
- 2 GTP -> 2 Diphosphate + Cyclic diguanosine monophosphate in the cytosol. Diguanylate cyclase, encoded by WP_083123197.1 or WP_083123315.1 or WP_083124189.1 or WP_083126093.1 or WP_083126695.1 or WP_083127093.1 or WP_083127157.1 or WP_083128219.1 or WP_083128730.1.
- GTP + 2 H2O -> GMP + 2 H+ + 2 Phosphate in the cytosol. GTP diphosphohydrolase (EC 3.6.1.5), encoded by WP_083123747.1.
- GTP + H+ + H2O -> Ammonium + XTP in the cytosol. GTP amine hydrolysis (spontaneous), spontaneous (no gene).
- H2O + XTP -> H+ + Diphosphate + Xanthosine 5'-phosphate in the cytosol. Nucleoside triphosphate pyrophosphorylase (xtp) (EC 3.6.1.66), encoded by WP_083125579.1.
- GTP -> 3',5'-Cyclic GMP + Diphosphate in the cytosol. Guanylate cyclase (EC 4.6.1.2), encoded by WP_083126560.1 or WP_083128426.1.
- 3',5'-Cyclic GMP + H2O -> GMP + H+ in the cytosol. 3',5'-cyclic-nucleotide phosphodiesterase (EC 3.1.4.35), no gene assigned.
- H2O + 5-Phosphoguanylyl(3->5)guanosine -> 2 GMP + H+ in the cytosol. Linear diguanylate phosphodiesterase, no gene assigned.
- ATP + GDP <-> ADP + GTP in the cytosol. Nucleoside-diphosphate kinase (ATP:GDP) (EC 2.7.4.6), encoded by WP_083125206.1.
- ATP + UDP <-> ADP + UTP in the cytosol. Nucleoside-diphosphate kinase (ATP:UDP) (EC 2.7.4.6), encoded by WP_083125206.1.
- H2O + UTP -> H+ + Diphosphate + UMP in the cytosol. Nucleoside triphosphate pyrophosphorylase (utp) (EC 3.6.1.8), encoded by WP_083126666.1.
- Reduced thioredoxin + UTP -> DUTP + H2O + Oxidized thioredoxin in the cytosol. Ribonucleoside triphosphate reductase  UTP (EC 1.17.4.2), encoded by WP_083123399.1.
- ATP + H+ + Nicotinate D-ribonucleotide <-> Deamino-NAD+ + Diphosphate in the cytosol. Nicotinate-nucleotide adenylyltransferase (EC 2.7.7.18), encoded by WP_083125223.1.
- GTP + H2O -> GDP + H+ + Phosphate in the cytosol. Nucleoside-triphosphatase (GTP) (EC 3.6.5.6), encoded by WP_083125031.1.
- GTP + H2O -> GMP + H+ + Diphosphate in the cytosol. Nucleoside triphosphate pyrophosphorylase (gtp) (EC 3.6.1.8), encoded by WP_083126666.1.
- ATP + H2O -> AMP + H+ + Diphosphate in the cytosol. Nucleoside triphosphate pyrophosphorylase (atp) (EC 3.6.1.8), encoded by WP_083126666.1.
- GTP + H2O -> Guanosine + Inorganic triphosphate in the cytosol. Nucleoside triphosphate tripolyhydrolase, encoded by WP_083125314.1.
- ADP + Reduced thioredoxin -> DADP + H2O + Oxidized thioredoxin in the cytosol. Ribonucleoside-diphosphate reductase (ADP) (EC 1.17.4.1), encoded by WP_083123399.1 or WP_083129111.1.
- ATP + DAMP <-> ADP + DADP in the cytosol. Deoxyadenylate kinase (EC 2.7.4.3), encoded by WP_083129120.1.
- ATP + DADP <-> ADP + DATP in the cytosol. Nucleoside-diphosphate kinase (ATP:dADP) (EC 2.7.4.6), encoded by WP_083125206.1.
- DATP + H2O -> DAMP + H+ + Diphosphate in the cytosol. Nucleoside triphosphate pyrophosphorylase (datp) (EC 3.6.1.19), encoded by WP_083126666.1.
- GDP + Reduced thioredoxin -> DGDP + H2O + Oxidized thioredoxin in the cytosol. Ribonucleoside-diphosphate reductase (GDP) (EC 1.17.4.1), encoded by WP_083123399.1 or WP_083129111.1 or (WP_083126017.1 and WP_083126169.1).
- ATP + DGMP <-> ADP + DGDP in the cytosol. Deoxyguanylate kinase (dGMP:ATP) (EC 2.7.4.8), encoded by WP_083123465.1.
- ATP + DGDP <-> ADP + DGTP in the cytosol. Nucleoside-diphosphate kinase (ATP:dGDP) (EC 2.7.4.6), encoded by WP_083125206.1.
- DGTP + H2O -> DGMP + H+ + Diphosphate in the cytosol. Nucleoside triphosphate pyrophosphorylase (dgtp) (EC 3.6.1.19), encoded by WP_083126666.1.
- DGTP + H2O -> Deoxyguanosine + Inorganic triphosphate in the cytosol. Nucleoside triphosphate tripolyhydrolase (EC 3.1.5.1), encoded by WP_083125314.1.
- Reduced thioredoxin + UDP -> DUDP + H2O + Oxidized thioredoxin in the cytosol. Ribonucleoside-diphosphate reductase (UDP) (EC 1.17.4.1), encoded by WP_083123399.1 or WP_083129111.1.
- ATP + Reduced thioredoxin -> DATP + H2O + Oxidized thioredoxin in the cytosol. Ribonucleoside triphosphate reductase  ATP (EC 1.17.4.2), encoded by WP_083123399.1.
- GTP + Reduced thioredoxin -> DGTP + H2O + Oxidized thioredoxin in the cytosol. Ribonucleoside triphosphate reductase  GTP (EC 1.17.4.2), encoded by WP_083123399.1.